# Cyanoamino acid metabolism - Ferrimonas lipolytica
KEGG pathway fes00460
Organism: Ferrimonas lipolytica (Prokaryotes > Bacteria > other Gammaproteobacteria > Ferrimonas)
Genes are placed on KEGG's reference pathway by orthology. The organism may not use every step.
Class: Metabolism > Metabolism of other amino acids

Reactions
L-Aspartate => L-Asparagine. ATP + L-Aspartate + Ammonia <=> AMP + Diphosphate + L-Asparagine (R00483, EC 6.3.1.1). Catalysed by aspartate--ammonia ligase: HER31_00125.
L-Asparagine => L-Aspartate. L-Asparagine + H2O <=> L-Aspartate + Ammonia (R00485, EC 3.5.1.1). Catalysed by L-asparaginase: ansA (HER31_06930); L-asparaginase / beta-aspartyl-peptidase: HER31_03805.
3-Cyano-L-alanine => gamma-Glutamyl-beta-cyanoalanine. 3-Cyano-L-alanine + L-Glutamate <=> gamma-Glutamyl-beta-cyanoalanine + H2O (R03970, EC 2.3.2.2). Catalysed by gamma-glutamyltranspeptidase / glutathione hydrolase: ggt (HER31_02505), ggt (HER31_05895).
3-Aminopropiononitrile => gamma-Glutamyl-beta-aminopropiononitrile. 3-Aminopropiononitrile + L-Glutamate <=> gamma-Glutamyl-beta-aminopropiononitrile + H2O (R03971, EC 2.3.2.2). Catalysed by gamma-glutamyltranspeptidase / glutathione hydrolase: ggt.
Glycine <=> L-Serine. 5,10-Methylenetetrahydrofolate + Glycine + H2O <=> Tetrahydrofolate + L-Serine (R00945, EC 2.1.2.1). Catalysed by glycine hydroxymethyltransferase: HER31_12120.
